Organism: Fragaria x ananassa
Source: PlantRegMap (part 1 of 2)
Method: promoter scan with the factor's binding motif, no further support

Genes with the motif in their promoter (1093):
FANhyb_icon00000042_a.1.g00002.1 FANhyb_icon00000057_a.1.g00001.1 FANhyb_icon00000148_a.1.g00001.1 FANhyb_icon00000311_a.1.g00001.1 FANhyb_icon00000332_a.1.g00001.1 FANhyb_icon00000350_a.1.g00001.1 FANhyb_icon00000408_a.1.g00001.1 FANhyb_icon00000452_a.1.g00001.1 FANhyb_icon00000500_a.1.g00001.1 FANhyb_icon00000564_a.1.g00001.1 FANhyb_icon00000800_a.1.g00001.1 FANhyb_icon00000814_a.1.g00001.1 FANhyb_icon00000901_a.1.g00001.1 FANhyb_icon00000955_a.1.g00001.1 FANhyb_icon00001122_a.1.g00001.1 FANhyb_icon00001149_a.1.g00001.1 FANhyb_icon00001194_a.1.g00001.1 FANhyb_icon00001284_a.1.g00001.1 FANhyb_icon00001284_a.1.g00002.1 FANhyb_icon00001293_a.1.g00001.1 FANhyb_icon00001350_a.1.g00001.1 FANhyb_icon00001367_a.1.g00001.1 FANhyb_icon00001419_a.1.g00002.1 FANhyb_icon00001485_a.1.g00001.1 FANhyb_icon00001561_a.1.g00001.1
FANhyb_icon00001649_a.1.g00001.1 FANhyb_icon00001784_a.1.g00002.1 FANhyb_icon00001810_a.1.g00001.1 FANhyb_icon00001887_a.1.g00001.1 FANhyb_icon00002003_a.1.g00001.1 FANhyb_icon00002004_a.1.g00002.1 FANhyb_icon00002035_a.1.g00001.1 FANhyb_icon00002083_a.1.g00001.1 FANhyb_icon00002155_a.1.g00001.1 FANhyb_icon00002262_a.1.g00001.1 FANhyb_icon00002320_a.1.g00001.1 FANhyb_icon00002494_a.1.g00001.1 FANhyb_icon00002494_a.1.g00002.1 FANhyb_icon00002878_a.1.g00002.1 FANhyb_icon00003058_a.1.g00001.1 FANhyb_icon00003189_a.1.g00001.1 FANhyb_icon00003189_a.1.g00002.1 FANhyb_icon00003266_a.1.g00001.1 FANhyb_icon00003321_a.1.g00001.1 FANhyb_icon00003370_a.1.g00001.1 FANhyb_icon00003548_a.1.g00001.1 FANhyb_icon00003614_a.1.g00001.1 FANhyb_icon00003739_a.1.g00001.1 FANhyb_icon00003764_a.1.g00001.1 FANhyb_icon00003950_a.1.g00001.1
FANhyb_icon00004171_a.1.g00001.1 FANhyb_icon00004242_a.1.g00001.1 FANhyb_icon00004376_a.1.g00001.1 FANhyb_icon00004457_a.1.g00001.1 FANhyb_icon00004463_a.1.g00001.1 FANhyb_icon00004596_a.1.g00001.1 FANhyb_icon00004619_a.1.g00001.1 FANhyb_icon00004624_a.1.g00001.1 FANhyb_icon00004878_a.1.g00001.1 FANhyb_icon00004967_a.1.g00001.1 FANhyb_icon00005088_a.1.g00001.1 FANhyb_icon00005155_a.1.g00001.1 FANhyb_icon00005212_a.1.g00001.1 FANhyb_icon00005339_a.1.g00001.1 FANhyb_icon00005732_a.1.g00001.1 FANhyb_icon00006006_a.1.g00001.1 FANhyb_icon00006102_a.1.g00001.1 FANhyb_icon00006147_a.1.g00001.1 FANhyb_icon00006211_a.1.g00001.1 FANhyb_icon00006241_a.1.g00001.1 FANhyb_icon00006493_a.1.g00001.1 FANhyb_icon00006605_a.1.g00001.1 FANhyb_icon00006712_a.1.g00001.1 FANhyb_icon00006969_a.1.g00001.1 FANhyb_icon00007275_a.1.g00001.1
FANhyb_icon00007378_a.1.g00001.1 FANhyb_icon00007410_a.1.g00001.1 FANhyb_icon00007556_a.1.g00001.1 FANhyb_icon00007612_a.1.g00001.1 FANhyb_icon00007625_a.1.g00001.1 FANhyb_icon00007679_a.1.g00001.1 FANhyb_icon00007855_a.1.g00001.1 FANhyb_icon00008075_a.1.g00001.1 FANhyb_icon00008202_a.1.g00001.1 FANhyb_icon00008321_a.1.g00001.1 FANhyb_icon00008688_a.1.g00001.1 FANhyb_icon00008959_a.1.g00001.1 FANhyb_icon00008984_a.1.g00001.1 FANhyb_icon00009307_a.1.g00001.1 FANhyb_icon00009555_a.1.g00001.1 FANhyb_icon00009730_a.1.g00001.1 FANhyb_icon00009774_a.1.g00001.1 FANhyb_icon00009997_a.1.g00001.1 FANhyb_icon00010011_a.1.g00001.1 FANhyb_icon00010038_a.1.g00001.1 FANhyb_icon00010108_a.1.g00001.1 FANhyb_icon00010413_a.1.g00001.1 FANhyb_icon00010480_a.1.g00001.1 FANhyb_icon00010646_a.1.g00001.1 FANhyb_icon00010861_a.1.g00001.1
FANhyb_icon00010870_a.1.g00001.1 FANhyb_icon00010940_a.1.g00001.1 FANhyb_icon00010973_a.1.g00001.1 FANhyb_icon00011206_a.1.g00001.1 FANhyb_icon00011616_a.1.g00001.1 FANhyb_icon00011703_a.1.g00001.1 FANhyb_icon00011746_a.1.g00001.1 FANhyb_icon00011856_a.1.g00001.1 FANhyb_icon00012052_a.1.g00001.1 FANhyb_icon00012134_a.1.g00001.1 FANhyb_icon00012203_a.1.g00001.1 FANhyb_icon00012238_a.1.g00001.1 FANhyb_icon00012472_a.1.g00001.1 FANhyb_icon00012557_a.1.g00001.1 FANhyb_icon00012568_a.1.g00001.1 FANhyb_icon00012577_a.1.g00001.1 FANhyb_icon00012792_a.1.g00001.1 FANhyb_icon00013001_a.1.g00001.1 FANhyb_icon00013060_a.1.g00001.1 FANhyb_icon00013105_a.1.g00001.1 FANhyb_icon00013174_a.1.g00001.1 FANhyb_icon00013207_a.1.g00001.1 FANhyb_icon00013319_a.1.g00001.1 FANhyb_icon00013356_a.1.g00001.1 FANhyb_icon00013398_a.1.g00001.1
FANhyb_icon00013480_a.1.g00001.1 FANhyb_icon00013514_a.1.g00001.1 FANhyb_icon00013554_a.1.g00001.1 FANhyb_icon00013560_a.1.g00001.1 FANhyb_icon00013599_a.1.g00001.1 FANhyb_icon00013723_a.1.g00001.1 FANhyb_icon00013818_a.1.g00001.1 FANhyb_icon00013917_a.1.g00001.1 FANhyb_icon00014001_a.1.g00001.1 FANhyb_icon00014218_a.1.g00001.1 FANhyb_icon00014301_a.1.g00001.1 FANhyb_icon00014361_a.1.g00001.1 FANhyb_icon00014535_a.1.g00001.1 FANhyb_icon00014621_a.1.g00001.1 FANhyb_icon00014625_a.1.g00001.1 FANhyb_icon00014685_a.1.g00001.1 FANhyb_icon00014868_a.1.g00001.1 FANhyb_icon00014887_a.1.g00001.1 FANhyb_icon00015060_a.1.g00001.1 FANhyb_icon00015264_a.1.g00001.1 FANhyb_icon00015383_a.1.g00001.1 FANhyb_icon00015447_a.1.g00001.1 FANhyb_icon00015707_a.1.g00001.1 FANhyb_icon00015806_a.1.g00001.1 FANhyb_icon00015853_a.1.g00001.1
FANhyb_icon00016173_a.1.g00001.1 FANhyb_icon00016359_a.1.g00001.1 FANhyb_icon00016516_a.1.g00001.1 FANhyb_icon00016675_a.1.g00001.1 FANhyb_icon00016709_a.1.g00001.1 FANhyb_icon00016718_a.1.g00001.1 FANhyb_icon00016731_a.1.g00001.1 FANhyb_icon00016755_a.1.g00001.1 FANhyb_icon00017135_a.1.g00001.1 FANhyb_icon00017260_a.1.g00001.1 FANhyb_icon00017546_a.1.g00001.1 FANhyb_icon00017584_a.1.g00001.1 FANhyb_icon00017675_a.1.g00002.1 FANhyb_icon00018042_a.1.g00001.1 FANhyb_icon00018131_a.1.g00001.1 FANhyb_icon00018223_a.1.g00001.1 FANhyb_icon00018234_a.1.g00001.1 FANhyb_icon00018294_a.1.g00002.1 FANhyb_icon00018418_a.1.g00001.1 FANhyb_icon00018781_a.1.g00001.1 FANhyb_icon00018805_a.1.g00001.1 FANhyb_icon00018887_a.1.g00001.1 FANhyb_icon00018896_a.1.g00001.1 FANhyb_icon00018972_a.1.g00001.1 FANhyb_icon00019090_a.1.g00001.1
FANhyb_icon00019711_a.1.g00001.1 FANhyb_icon00019717_a.1.g00001.1 FANhyb_icon00019755_a.1.g00001.1 FANhyb_icon00020042_a.1.g00001.1 FANhyb_icon00020362_a.1.g00001.1 FANhyb_icon00020485_a.1.g00001.1 FANhyb_icon00020507_a.1.g00001.1 FANhyb_icon00020630_a.1.g00001.1 FANhyb_icon00021071_a.1.g00001.1 FANhyb_icon00021477_a.1.g00001.1 FANhyb_icon00021801_a.1.g00001.1 FANhyb_icon00021866_a.1.g00001.1 FANhyb_icon00022015_a.1.g00001.1 FANhyb_icon00022027_a.1.g00001.1 FANhyb_icon00022146_a.1.g00001.1 FANhyb_icon00022741_a.1.g00001.1 FANhyb_icon00023471_a.1.g00001.1 FANhyb_icon00023591_a.1.g00001.1 FANhyb_icon00023756_a.1.g00001.1 FANhyb_icon00023782_a.1.g00001.1 FANhyb_icon00023885_a.1.g00001.1 FANhyb_icon00023946_a.1.g00001.1 FANhyb_icon00024078_a.1.g00001.1 FANhyb_icon00024541_a.1.g00001.1 FANhyb_icon00025265_a.1.g00001.1
FANhyb_icon00025325_a.1.g00001.1 FANhyb_icon00025398_a.1.g00001.1 FANhyb_icon00025407_a.1.g00001.1 FANhyb_icon00025834_a.1.g00001.1 FANhyb_icon00025866_a.1.g00001.1 FANhyb_icon00025931_a.1.g00001.1 FANhyb_icon00025973_a.1.g00001.1 FANhyb_icon00026013_a.1.g00001.1 FANhyb_icon00026065_a.1.g00001.1 FANhyb_icon00026173_a.1.g00001.1 FANhyb_icon00026425_a.1.g00001.1 FANhyb_icon00026674_a.1.g00001.1 FANhyb_icon00026842_a.1.g00001.1 FANhyb_icon00026926_a.1.g00001.1 FANhyb_icon00027113_a.1.g00001.1 FANhyb_icon00027301_a.1.g00001.1 FANhyb_icon00027513_a.1.g00001.1 FANhyb_icon00027517_a.1.g00001.1 FANhyb_icon00027585_a.1.g00001.1 FANhyb_icon00027690_a.1.g00001.1 FANhyb_icon00027858_a.1.g00001.1 FANhyb_icon00027958_a.1.g00001.1 FANhyb_icon00028042_a.1.g00001.1 FANhyb_icon00028083_a.1.g00001.1 FANhyb_icon00028103_a.1.g00001.1
FANhyb_icon00028391_a.1.g00001.1 FANhyb_icon00028803_a.1.g00001.1 FANhyb_icon00028856_a.1.g00001.1 FANhyb_icon00029167_a.1.g00001.1 FANhyb_icon00029401_a.1.g00001.1 FANhyb_icon00029560_a.1.g00001.1 FANhyb_icon00030566_a.1.g00001.1 FANhyb_icon00030588_a.1.g00001.1 FANhyb_icon00030814_a.1.g00001.1 FANhyb_icon00031178_a.1.g00001.1 FANhyb_icon00031590_a.1.g00001.1 FANhyb_icon00032732_a.1.g00001.1 FANhyb_icon00032771_a.1.g00001.1 FANhyb_icon00032901_a.1.g00001.1 FANhyb_icon00033377_a.1.g00001.1 FANhyb_icon00033542_a.1.g00001.1 FANhyb_icon00033586_a.1.g00001.1 FANhyb_icon00033621_a.1.g00001.1 FANhyb_icon00033690_a.1.g00001.1 FANhyb_icon00034188_a.1.g00001.1 FANhyb_icon00034622_a.1.g00001.1 FANhyb_icon00034628_a.1.g00001.1 FANhyb_icon00034913_a.1.g00001.1 FANhyb_icon00034919_a.1.g00001.1 FANhyb_icon00034984_a.1.g00001.1
FANhyb_icon00035326_a.1.g00001.1 FANhyb_icon00035823_a.1.g00001.1 FANhyb_icon00036319_a.1.g00001.1 FANhyb_icon00036441_a.1.g00001.1 FANhyb_icon00036484_a.1.g00001.1 FANhyb_icon00036841_a.1.g00002.1 FANhyb_icon00037124_a.1.g00001.1 FANhyb_icon00037439_a.1.g00001.1 FANhyb_icon00037617_a.1.g00001.1 FANhyb_icon00038019_a.1.g00001.1 FANhyb_icon00038110_a.1.g00001.1 FANhyb_icon00038198_a.1.g00001.1 FANhyb_icon00038352_a.1.g00001.1 FANhyb_icon00038626_a.1.g00001.1 FANhyb_icon00038947_a.1.g00001.1 FANhyb_icon00039083_a.1.g00001.1 FANhyb_icon00039528_a.1.g00001.1 FANhyb_icon00040070_a.1.g00001.1 FANhyb_icon00040338_a.1.g00001.1 FANhyb_icon00040349_a.1.g00001.1 FANhyb_icon00040446_a.1.g00001.1 FANhyb_icon00040509_a.1.g00001.1 FANhyb_icon00040719_a.1.g00001.1 FANhyb_icon00040719_a.1.g00002.1 FANhyb_icon00040797_a.1.g00002.1
FANhyb_icon00041043_a.1.g00001.1 FANhyb_icon00041149_a.1.g00001.1 FANhyb_icon00041365_a.1.g00001.1 FANhyb_icon00041545_a.1.g00001.1 FANhyb_icon00041777_a.1.g00001.1 FANhyb_icon00042527_a.1.g00001.1 FANhyb_icon00042802_a.1.g00001.1 FANhyb_icon00042950_a.1.g00001.1 FANhyb_icon00043230_a.1.g00001.1 FANhyb_icon00043353_a.1.g00001.1 FANhyb_icon00043606_a.1.g00001.1 FANhyb_icon00043615_a.1.g00001.1 FANhyb_icon00043649_a.1.g00001.1 FANhyb_icon00044190_a.1.g00001.1 FANhyb_icon00044552_a.1.g00001.1 FANhyb_icon00044800_a.1.g00001.1 FANhyb_icon00046565_a.1.g00001.1 FANhyb_icon00046650_a.1.g00001.1 FANhyb_icon00046779_a.1.g00001.1 FANhyb_icon00046877_a.1.g00001.1 FANhyb_icon00047378_a.1.g00001.1 FANhyb_icon00047386_a.1.g00001.1 FANhyb_icon00047389_a.1.g00001.1 FANhyb_icon00048081_a.1.g00001.1 FANhyb_icon00048291_a.1.g00001.1
FANhyb_icon00048886_a.1.g00001.1 FANhyb_icon00049065_a.1.g00001.1 FANhyb_icon00049298_a.1.g00001.1 FANhyb_icon00049450_a.1.g00001.1 FANhyb_icon00050020_a.1.g00001.1 FANhyb_icon00050251_a.1.g00001.1 FANhyb_icon00050307_a.1.g00001.1 FANhyb_icon00050361_a.1.g00001.1 FANhyb_icon00050784_a.1.g00001.1 FANhyb_icon00051073_a.1.g00001.1 FANhyb_icon00051509_a.1.g00001.1 FANhyb_icon00051727_a.1.g00001.1 FANhyb_icon00052594_a.1.g00001.1 FANhyb_icon00052606_a.1.g00001.1 FANhyb_icon00052750_a.1.g00001.1 FANhyb_icon00053050_a.1.g00001.1 FANhyb_icon00053155_a.1.g00001.1 FANhyb_icon00053215_a.1.g00001.1 FANhyb_icon00053341_a.1.g00001.1 FANhyb_icon00053370_a.1.g00001.1 FANhyb_icon00053655_a.1.g00001.1 FANhyb_icon00053861_a.1.g00001.1 FANhyb_icon00053909_a.1.g00001.1 FANhyb_icon00054218_a.1.g00001.1 FANhyb_icon00054316_a.1.g00001.1
FANhyb_icon00054664_a.1.g00001.1 FANhyb_icon00055479_a.1.g00001.1 FANhyb_icon00055697_a.1.g00001.1 FANhyb_icon00055807_a.1.g00001.1 FANhyb_icon00056564_a.1.g00001.1 FANhyb_icon00057654_a.1.g00001.1 FANhyb_icon00058537_a.1.g00001.1 FANhyb_icon00058822_a.1.g00001.1 FANhyb_icon00059039_a.1.g00001.1 FANhyb_icon00059454_a.1.g00001.1 FANhyb_icon00059834_a.1.g00001.1 FANhyb_icon00060251_a.1.g00001.1 FANhyb_icon00060335_a.1.g00001.1 FANhyb_icon00060714_a.1.g00001.1 FANhyb_icon00062800_a.1.g00001.1 FANhyb_icon00063649_a.1.g00001.1 FANhyb_icon00064213_a.1.g00001.1 FANhyb_icon00065539_a.1.g00001.1 FANhyb_icon00065852_a.1.g00001.1 FANhyb_icon13523235_r.1.g00001.1 FANhyb_icon13651491_s.1.g00001.1 FANhyb_icon14049621_s.1.g00001.1 FANhyb_icon14067163_s.1.g00001.1 FANhyb_icon14094077_s.1.g00001.1 FANhyb_icon14164831_o.1.g00001.1
FANhyb_icon14231547_r.1.g00001.1 FANhyb_icon14265081_s.1.g00001.1 FANhyb_icon14338507_o.1.g00001.1 FANhyb_icon14359179_s.1.g00001.1 FANhyb_icon14381777_s.1.g00001.1 FANhyb_icon14610557_s.1.g00001.1 FANhyb_icon14746187_s.1.g00001.1 FANhyb_icon14769687_s.1.g00001.1 FANhyb_icon14838779_r.1.g00001.1 FANhyb_icon14988837_s.1.g00001.1 FANhyb_icon14994457_s.1.g00001.1 FANhyb_icon15174187_o.1.g00001.1 FANhyb_icon15175059_o.1.g00001.1 FANhyb_icon15179229_s.1.g00001.1 FANhyb_icon15241343_o.1.g00001.1 FANhyb_icon15309725_s.1.g00001.1 FANhyb_icon15334895_s.1.g00001.1 FANhyb_icon15344337_o.1.g00001.1 FANhyb_icon15344337_o.1.g00002.1 FANhyb_icon15420459_o.1.g00001.1 FANhyb_icon15447293_s.1.g00001.1 FANhyb_icon15510550_o.1.g00001.1 FANhyb_icon15594530_o.1.g00001.1 FANhyb_icon15631986_o.1.g00001.1 FANhyb_icon15750590_s.1.g00001.1
FANhyb_icon15766150_s.1.g00001.1 FANhyb_icon15768050_r.1.g00001.1 FANhyb_icon15821486_s.1.g00001.1 FANhyb_icon15857340_o.1.g00001.1 FANhyb_icon15864632_s.1.g00001.1 FANhyb_icon15913068_o.1.g00001.1 FANhyb_icon15936502_s.1.g00001.1 FANhyb_icon15956726_o.1.g00001.1 FANhyb_icon15985111_o.1.g00001.1 FANhyb_icon16016901_o.1.g00001.1 FANhyb_icon16042195_o.1.g00001.1 FANhyb_icon16113583_o.1.g00001.1 FANhyb_icon16143193_s.1.g00001.1 FANhyb_icon16216285_o.1.g00001.1 FANhyb_icon16277591_s.1.g00001.1 FANhyb_icon16283333_o.1.g00001.1 FANhyb_icon16331075_o.1.g00001.1 FANhyb_icon16375781_s.1.g00001.1 FANhyb_icon16389069_o.1.g00001.1 FANhyb_icon16392037_o.1.g00001.1 FANhyb_icon16492823_s.1.g00001.1 FANhyb_icon16515157_o.1.g00001.1 FANhyb_icon16533355_o.1.g00001.1 FANhyb_icon16538339_o.1.g00001.1 FANhyb_icon16543763_o.1.g00001.1
FANhyb_icon16546843_s.1.g00001.1 FANhyb_icon16735387_r.1.g00001.1 FANhyb_icon16917274_o.1.g00001.1 FANhyb_icon17010416_o.1.g00001.1 FANhyb_icon17094730_o.1.g00001.1 FANhyb_icon17122823_r.1.g00001.1 FANhyb_icon17232512_o.1.g00001.1 FANhyb_icon17259548_o.1.g00001.1 FANhyb_icon17297332_o.1.g00001.1 FANhyb_icon17479798_s.1.g00001.1 FANhyb_icon17501642_o.1.g00001.1 FANhyb_icon17541057_r.1.g00001.1 FANhyb_icon17545313_o.1.g00001.1 FANhyb_icon17555799_o.1.g00001.1 FANhyb_icon17607889_o.1.g00001.1 FANhyb_icon17607889_o.1.g00002.1 FANhyb_icon17642597_r.1.g00001.1 FANhyb_icon17669529_s.1.g00001.1 FANhyb_icon17697755_o.1.g00001.1 FANhyb_icon17787791_o.1.g00001.1 FANhyb_icon17829691_s.1.g00001.1 FANhyb_icon17852379_s.1.g00001.1 FANhyb_icon17888507_o.1.g00002.1 FANhyb_icon17900603_s.1.g00001.1 FANhyb_icon17927711_s.1.g00001.1
FANhyb_icon17931105_s.1.g00001.1 FANhyb_icon17941757_o.1.g00001.1 FANhyb_icon18008649_s.1.g00001.1 FANhyb_icon18014595_s.1.g00001.1 FANhyb_icon18016345_s.1.g00001.1 FANhyb_icon18016935_s.1.g00001.1 FANhyb_icon18019929_s.1.g00001.1 FANhyb_icon18023333_s.1.g00001.1 FANhyb_icon18023571_s.1.g00001.1 FANhyb_icon18028699_s.1.g00001.1 FANhyb_icon18070463_s.1.g00001.1 FANhyb_icon18122129_r.1.g00001.1 FANhyb_icon18131411_s.1.g00002.1 FANhyb_icon18165595_o.1.g00001.1 FANhyb_icon18192873_o.1.g00001.1 FANhyb_icon18220211_s.1.g00001.1 FANhyb_icon18226417_o.1.g00001.1 FANhyb_icon18282775_o.1.g00001.1 FANhyb_icon18290295_o.1.g00001.1 FANhyb_icon18311241_s.1.g00001.1 FANhyb_icon18333581_s.1.g00001.1 FANhyb_icon18338931_o.1.g00001.1 FANhyb_icon18343963_o.1.g00001.1 FANhyb_icon18346775_s.1.g00001.1 FANhyb_icon18353299_o.1.g00001.1
FANhyb_icon18357563_s.1.g00001.1 FANhyb_icon18450875_o.1.g00001.1 FANhyb_icon18493853_o.1.g00001.1 FANhyb_icon18558697_s.1.g00001.1 FANhyb_icon18562977_o.1.g00001.1 FANhyb_icon18595811_s.1.g00001.1 FANhyb_icon18646427_s.1.g00001.1 FANhyb_icon18652181_o.1.g00001.1 FANhyb_icon18678503_s.1.g00001.1 FANhyb_icon18684713_s.1.g00001.1 FANhyb_icon18722591_s.1.g00001.1 FANhyb_icon18756109_o.1.g00001.1 FANhyb_icon18823673_o.1.g00001.1 FANhyb_icon18874395_o.1.g00001.1 FANhyb_icon18874735_s.1.g00001.1 FANhyb_icon18879943_o.1.g00001.1 FANhyb_icon18919927_s.1.g00001.1 FANhyb_icon18962211_s.1.g00001.1 FANhyb_icon18980991_s.1.g00001.1 FANhyb_icon19044015_s.1.g00001.1 FANhyb_icon19071539_o.1.g00001.1 FANhyb_icon19083369_r.1.g00001.1 FANhyb_icon19138465_s.1.g00001.1 FANhyb_icon19148141_s.1.g00001.1 FANhyb_icon19153733_s.1.g00001.1
FANhyb_icon19185231_o.1.g00001.1 FANhyb_icon19191689_s.1.g00001.1 FANhyb_icon19201455_s.1.g00001.1 FANhyb_icon19202479_o.1.g00001.1 FANhyb_icon19204663_o.1.g00001.1 FANhyb_icon19205715_s.1.g00001.1 FANhyb_icon19208827_s.1.g00001.1 FANhyb_icon19217455_s.1.g00001.1 FANhyb_icon19224691_o.1.g00001.1 FANhyb_icon19238309_o.1.g00001.1 FANhyb_icon19238973_s.1.g00001.1 FANhyb_icon19256197_s.1.g00001.1 FANhyb_icon19261395_o.1.g00001.1 FANhyb_icon19265775_s.1.g00001.1 FANhyb_icon19292085_s.1.g00001.1 FANhyb_icon19312373_o.1.g00001.1 FANhyb_icon19323033_o.1.g00001.1 FANhyb_icon19343079_s.1.g00001.1 FANhyb_icon19387825_s.1.g00001.1 FANhyb_icon19414179_s.1.g00001.1 FANhyb_icon19426355_s.1.g00001.1 FANhyb_icon19454075_s.1.g00001.1 FANhyb_icon19464285_s.1.g00001.1 FANhyb_icon19478117_s.1.g00001.1 FANhyb_icon19503415_s.1.g00001.1
FANhyb_icon19505319_s.1.g00001.1 FANhyb_icon19520105_s.1.g00001.1 FANhyb_icon19527885_s.1.g00001.1 FANhyb_icon19578759_s.1.g00001.1 FANhyb_icon19660699_s.1.g00002.1 FANhyb_icon19701741_s.1.g00001.1 FANhyb_icon19721363_s.1.g00001.1 FANhyb_icon19728259_s.1.g00001.1 FANhyb_icon19745271_s.1.g00001.1 FANhyb_icon19772017_s.1.g00001.1 FANhyb_icon19776029_s.1.g00001.1 FANhyb_icon19778603_s.1.g00001.1 FANhyb_icon19788725_s.1.g00001.1 FANhyb_icon19792307_s.1.g00001.1 FANhyb_icon19827123_s.1.g00001.1 FANhyb_icon19832931_s.1.g00001.1 FANhyb_icon19840811_s.1.g00001.1 FANhyb_icon19849681_s.1.g00001.1 FANhyb_icon19854715_s.1.g00001.1 FANhyb_icon19870881_s.1.g00001.1 FANhyb_icon19893261_s.1.g00001.1 FANhyb_icon19897093_s.1.g00001.1 FANhyb_icon19946659_s.1.g00001.1 FANhyb_icon19956919_s.1.g00001.1 FANhyb_icon19975605_s.1.g00001.1
FANhyb_icon20002325_s.1.g00001.1 FANhyb_icon20011105_s.1.g00001.1 FANhyb_icon20017275_s.1.g00001.1 FANhyb_icon20021707_s.1.g00001.1 FANhyb_icon20021969_s.1.g00001.1 FANhyb_icon20024023_s.1.g00001.1 FANhyb_icon20034635_s.1.g00002.1 FANhyb_icon20059295_s.1.g00001.1 FANhyb_icon20060965_s.1.g00001.1 FANhyb_icon20064709_s.1.g00001.1 FANhyb_icon20070007_s.1.g00001.1 FANhyb_icon20084409_s.1.g00001.1 FANhyb_icon20085631_s.1.g00001.1 FANhyb_icon20095649_s.1.g00001.1 FANhyb_icon20141827_s.1.g00001.1 FANhyb_icon20146189_s.1.g00001.1 FANhyb_icon20148589_s.1.g00001.1 FANhyb_icon20158969_s.1.g00001.1 FANhyb_icon20188833_s.1.g00001.1 FANhyb_icon20236891_s.1.g00001.1 FANhyb_icon20297271_s.1.g00001.1 FANhyb_icon20310871_s.1.g00001.1 FANhyb_icon20315793_s.1.g00001.1 FANhyb_icon20322779_s.1.g00001.1 FANhyb_icon20336639_s.1.g00001.1

Regulon: FANhyb_rscf00000221.1.g00006.1 targets
